Butanoate metabolism - Bacillus vallismortis
KEGG pathway bvm00650
Organism: Bacillus vallismortis (Prokaryotes > Bacteria > Bacilli > Bacillus)
Derived from the reference map by orthology, which does not show that the pathway is active here.
Class: Metabolism > Carbohydrate metabolism

Ketone body biosynthesis, acetyl-CoA => acetoacetate/3-hydroxybutyrate/acetone (module M00088, partly present)
Step 1: Acetyl-CoA <=> Acetoacetyl-CoA. 2 Acetyl-CoA <=> CoA + Acetoacetyl-CoA (R00238, EC 2.3.1.9). Catalysed by acetyl-CoA C-acetyltransferase: B9C48_05280, B9C48_11420.
Step 2: Acetoacetyl-CoA + Acetyl-CoA => (S)-3-Hydroxy-3-methylglutaryl-CoA. Reaction R01978. No gene is listed for this step.
Step 3: (S)-3-Hydroxy-3-methylglutaryl-CoA => Acetoacetate + Acetyl-CoA. (S)-3-Hydroxy-3-methylglutaryl-CoA <=> Acetyl-CoA + Acetoacetate (R01360, EC 4.1.3.4). Catalysed by hydroxymethylglutaryl-CoA lyase: B9C48_09365.
Step 4: Acetoacetate <=> (R)-3-Hydroxybutanoate. (R)-3-Hydroxybutanoate + NAD+ <=> Acetoacetate + NADH + H+ (R01361, EC 1.1.1.30). Catalysed by 3-hydroxybutyrate dehydrogenase: B9C48_09290, B9C48_19285.
Step 5: From the product of step 3: Acetoacetate => Acetone. Acetoacetate <=> Acetone + CO2 (R01366, EC 4.1.1.4). Catalysed by acetoacetate decarboxylase: B9C48_15350.

GABA (gamma-Aminobutyrate) shunt (module M00027, partly present)
Step 1: L-Glutamate => 4-Aminobutanoate. Reaction R00261. No gene is listed for this step.
Step 2: 4-Aminobutanoate <=> Succinate semialdehyde. 4-Aminobutanoate + 2-Oxoglutarate <=> Succinate semialdehyde + L-Glutamate (R01648, EC 2.6.1.19). Catalysed by 4-aminobutyrate aminotransferase / (S)-3-amino-2-methylpropionate transaminase / 5-aminovalerate transaminase: B9C48_02090.
Step 3: Succinate semialdehyde => Succinate. Succinate semialdehyde + NAD+ + H2O <=> Succinate + NADH + H+ (R00713, EC 1.2.1.16). Catalysed by succinate-semialdehyde dehydrogenase / glutarate-semialdehyde dehydrogenase: gabD (B9C48_02095). Alternatively: Succinate semialdehyde + NADP+ + H2O <=> Succinate + NADPH + H+ (R00714, EC 1.2.1.16, 1.2.1.79). Catalysed by succinate-semialdehyde dehydrogenase / glutarate-semialdehyde dehydrogenase: gabD.

Further reactions
- Acetoacetate <=> Acetoacetyl-CoA. Succinyl-CoA + Acetoacetate <=> Succinate + Acetoacetyl-CoA (R00410, EC 2.8.3.5). Catalysed by 3-oxoacid CoA-transferase subunit A: B9C48_09300; 3-oxoacid CoA-transferase subunit B: B9C48_09295.
- Acetoacetyl-CoA <=> Acetoacetate. Acetoacetyl-CoA + Acetate <=> Acetoacetate + Acetyl-CoA (R01359, EC 2.8.3.8). Catalysed by acetate CoA/acetoacetate CoA-transferase alpha subunit: B9C48_09960; acetate CoA/acetoacetate CoA-transferase beta subunit: B9C48_09955.
- Succinate <=> Fumarate. Quinone + Succinate <=> Hydroquinone + Fumarate (R02164, EC 1.3.5.1). Catalysed by succinate dehydrogenase flavoprotein subunit: B9C48_13040; succinate dehydrogenase iron-sulfur subunit: B9C48_13035; succinate dehydrogenase cytochrome b subunit: B9C48_13045.
- (R)-Malate <=> Pyruvate. (R)-Malate + NAD+ <=> Pyruvate + CO2 + NADH + H+ (R00215, EC 1.1.1.83). Catalysed by tartrate dehydrogenase/decarboxylase / D-malate dehydrogenase: B9C48_03010.
- Pyruvate => (S)-2-Acetolactate. (S)-2-Acetolactate + CO2 <=> 2 Pyruvate (R00226, EC 2.2.1.6). Catalysed by acetolactate synthase I/II/III large subunit: B9C48_12970, B9C48_17015; acetolactate synthase I/III small subunit: B9C48_12965.
- (S)-2-Acetolactate => (R)-Acetoin. (S)-2-Acetolactate <=> (R)-Acetoin + CO2 (R02948, EC 4.1.1.5). Catalysed by acetolactate decarboxylase: B9C48_17010.
- (R)-Acetoin <=> (R,R)-Butane-2,3-diol. (R,R)-Butane-2,3-diol + NAD+ <=> (R)-Acetoin + NADH + H+ (R02946, EC 1.1.1.4). Catalysed by (R,R)-butanediol dehydrogenase / meso-butanediol dehydrogenase / diacetyl reductase: B9C48_01020, B9C48_03300.
- Diacetyl => (R)-Acetoin. (R)-Acetoin + NAD+ <=> Diacetyl + NADH + H+ (R02855, EC 1.1.1.303). Catalysed by (R,R)-butanediol dehydrogenase / meso-butanediol dehydrogenase / diacetyl reductase: B9C48_01020, B9C48_03300.
- Butanoyl-CoA <=> Butanoylphosphate. Butanoyl-CoA + Orthophosphate <=> CoA + Butanoylphosphate (R01174, EC 2.3.1.19). Catalysed by phosphate butyryltransferase: B9C48_11380.
- Butanoyl-CoA <=> Butanoic acid. Butanoyl-CoA + Acetate <=> Butanoic acid + Acetyl-CoA (R01179, EC 2.8.3.8). Catalysed by acetate CoA/acetoacetate CoA-transferase alpha subunit: B9C48_09960; acetate CoA/acetoacetate CoA-transferase beta subunit: B9C48_09955.
- Butanoic acid <=> Butanoylphosphate. ATP + Butanoic acid <=> ADP + Butanoylphosphate (R01688, EC 2.7.2.7). Catalysed by butyrate kinase: B9C48_11370.
- Crotonoyl-CoA <=> (S)-3-Hydroxybutanoyl-CoA. (S)-3-Hydroxybutanoyl-CoA <=> Crotonoyl-CoA + H2O (R03026, EC 4.2.1.150). Catalysed by short-chain-enoyl-CoA hydratase: B9C48_09360.
- (S)-3-Hydroxybutanoyl-CoA <=> Acetoacetyl-CoA. (S)-3-Hydroxybutanoyl-CoA + NAD+ <=> Acetoacetyl-CoA + NADH + H+ (R01975, EC 1.1.1.35). Catalysed by 3-hydroxyacyl-CoA dehydrogenase: B9C48_15295.
- (S)-3-Hydroxybutanoyl-CoA <=> Acetoacetyl-CoA. (S)-3-Hydroxybutanoyl-CoA + NADP+ <=> Acetoacetyl-CoA + NADPH + H+ (R01976, EC 1.1.1.157). Catalysed by 3-hydroxybutyryl-CoA dehydrogenase: B9C48_11415.
- meso-2,3-Butanediol <=> (S)-Acetoin. meso-2,3-Butanediol + NAD+ <=> (S)-Acetoin + NADH + H+ (R10504, EC 1.1.1.-). Catalysed by (R,R)-butanediol dehydrogenase / meso-butanediol dehydrogenase / diacetyl reductase: B9C48_01020, B9C48_03300.
